# Curcumin Degradation (SMP0466769)

Organism: Acinetobacter junii SH205
Category: Metabolite Pathway / Metabolic
Propagated by homology from SMP0001910

## Description
Curcumin is metabolized by being reduced through a NADPH dependent curcumin reductase resulting in a dihydrocurcumin. This compound is then reduced again through a NADPH-dependent dihydrocurcumin reductase resulting in a tetrahydrocurcumin. It is not know yet how this compound enters E.coli

## Genes in the diagram
HMPREF0026_01158

## Compounds and other labels in the diagram
Curcumin; Dihydrocurcumin; Hydrogen Ion; NADP; NADPH; Protein; Tetrahydrocurcumin